Pyrimidine salvage in Geothrix oryzae Red222

Genome GCF_030295385.1 (Acidobacteriota); 7 of 11 orthologous groups present.

- Cdd, Cytidine deaminase (COG0295; EC 3.5.4.5): QUD34_RS01080 (WP_286354737.1, 138 aa)
- Upp, Uracil phosphoribosyltransferase (COG0035; EC 2.4.2.9): QUD34_RS00390 (WP_286354603.1, 208 aa)
- PyrR, Uracil phosphoribosyltransferase (COG2065; EC 2.4.2.9): QUD34_RS11505 (WP_286353848.1, 180 aa)
- Udk, Uridine kinase (COG0572; EC 2.7.1.48): QUD34_RS07385 (WP_286355961.1, 217 aa)
- DeoA, Thymidine phosphorylase (COG0213; EC 2.4.2.4): QUD34_RS00905 (WP_286354704.1, 434 aa)
- NrdA, Ribonucleotide reductase alpha subunit (COG0209; EC 1.17.4.1): QUD34_RS07235 (WP_286355932.1, 1132 aa)
- Tdk, Thymidine kinase (COG1435; EC 2.7.1.21): QUD34_RS08160 (WP_286353195.1, 195 aa)
Not found in this genome: SsnA (COG0402), NrdB (COG0208), Udp (COG2820), URH1 (COG1957)
